Tryptophan metabolism - Cricetulus griseus (Chinese hamster)
KEGG pathway cge00380
Organism: Cricetulus griseus (Chinese hamster) (Eukaryotes > Animals > Mammals > Rodents)
Genes are placed on KEGG's reference pathway by orthology. The organism may not use every step.
Class: Metabolism > Amino acid metabolism

Tryptophan metabolism, tryptophan => kynurenine => 2-aminomuconate (module M00038, complete in this genome)
1. L-Tryptophan => L-Formylkynurenine. L-Tryptophan + Oxygen <=> L-Formylkynurenine (R00678, EC 1.13.11.11, 1.13.11.52). Catalysed by tryptophan 2,3-dioxygenase: Tdo2 (100768126); indoleamine 2,3-dioxygenase: Ido2 (100754111), Ido1 (100754402).
2. L-Formylkynurenine => L-Kynurenine. L-Formylkynurenine + H2O <=> Formate + L-Kynurenine (R01959, EC 3.5.1.9). Catalysed by arylformamidase: Afmid (100773211).
3. L-Kynurenine => 3-Hydroxy-L-kynurenine. L-Kynurenine + Oxygen + NADPH + H+ <=> 3-Hydroxy-L-kynurenine + NADP+ + H2O (R01960, EC 1.14.13.9). Catalysed by kynurenine 3-monooxygenase: Kmo (100772925).
4. 3-Hydroxy-L-kynurenine => 3-Hydroxyanthranilate. 3-Hydroxy-L-kynurenine + H2O <=> 3-Hydroxyanthranilate + L-Alanine (R02668, EC 3.7.1.3). Catalysed by kynureninase: 100771448.
5. 3-Hydroxyanthranilate => 2-Amino-3-carboxymuconate semialdehyde. 3-Hydroxyanthranilate + Oxygen <=> 2-Amino-3-carboxymuconate semialdehyde (R02665, EC 1.13.11.6). Catalysed by 3-hydroxyanthranilate 3,4-dioxygenase: Haao (100759566).
6. 2-Amino-3-carboxymuconate semialdehyde => 2-Aminomuconate semialdehyde. 2-Amino-3-carboxymuconate semialdehyde <=> 2-Aminomuconate semialdehyde + CO2 (R04323, EC 4.1.1.45). Catalysed by aminocarboxymuconate-semialdehyde decarboxylase: Acmsd (100771266).
7. 2-Aminomuconate semialdehyde => 2-Aminomuconate. 2-Aminomuconate semialdehyde + NAD+ + H2O <=> 2-Aminomuconate + H+ + NADH (R03889, EC 1.2.1.32). Catalysed by aminomuconate-semialdehyde dehydrogenase: Aldh8a1 (100751303).

Melatonin biosynthesis, animals, tryptophan => serotonin => melatonin (module M00037, complete in this genome)
1. L-Tryptophan => 5-Hydroxy-L-tryptophan. Tetrahydrobiopterin + L-Tryptophan + Oxygen <=> 5-Hydroxy-L-tryptophan + Dihydrobiopterin + H2O (R01814, EC 1.14.16.4). Catalysed by tryptophan 5-monooxygenase: Tph2 (100763947), Tph1 (100767923).
2. 5-Hydroxy-L-tryptophan => Serotonin. 5-Hydroxy-L-tryptophan <=> Serotonin + CO2 (R02701, EC 4.1.1.28). Catalysed by aromatic-L-amino-acid/L-tryptophan decarboxylase: Ddc (100761742).
3. Serotonin => N-Acetylserotonin. Acetyl-CoA + Serotonin <=> CoA + N-Acetylserotonin (R02911, EC 2.3.1.87). Catalysed by arylalkylamine N-acetyltransferase: Aanat (100755392).
4. N-Acetylserotonin => Melatonin. S-Adenosyl-L-methionine + N-Acetylserotonin <=> S-Adenosyl-L-homocysteine + Melatonin (R03130, EC 2.1.1.4). Catalysed by acetylserotonin O-methyltransferase: 113838540.

Further reactions
- L-Tryptophan => Tryptamine. L-Tryptophan <=> Tryptamine + CO2 (R00685, EC 4.1.1.105, 4.1.1.28). Catalysed by aromatic-L-amino-acid/L-tryptophan decarboxylase: Ddc.
- 3-Hydroxyanthranilate => Cinnavalininate. 2 3-Hydroxyanthranilate + 4 Oxygen <=> Cinnavalininate + 2 Superoxide + 2 Hydrogen peroxide + 2 H+ (R02670, EC 1.11.1.6). Catalysed by catalase: Cat (100773774).
- Indole-3-acetaldehyde => Indole-3-acetate. Indole-3-acetaldehyde + NAD+ + H2O <=> Indole-3-acetate + NADH + H+ (R02678, EC 1.2.1.3). Catalysed by aldehyde dehydrogenase (NAD+): 100757658, Aldh1b1 (100765516), Aldh2 (100772225), Aldh16a1 (100772664); aldehyde dehydrogenase family 9 member A1: Aldh9a1 (100758951); aldehyde dehydrogenase family 7 member A1: Aldh7a1 (100756509).
- L-Tryptophan => Indolepyruvate. L-Tryptophan + H2O + Oxygen <=> Indolepyruvate + Ammonia + Hydrogen peroxide (R00677, EC 1.4.3.2). Catalysed by L-amino-acid oxidase: 100753207, Il4i1 (100773063), 118237661.
- L-Formylkynurenine => Formylanthranilate. L-Formylkynurenine + H2O <=> Formylanthranilate + L-Alanine (R03936, EC 3.7.1.3). Catalysed by kynureninase: 100771448.
- Formylanthranilate => Anthranilate. Formylanthranilate + H2O <=> Formate + Anthranilate (R00988, EC 3.5.1.9). Catalysed by arylformamidase: Afmid.
- L-Kynurenine => Anthranilate. L-Kynurenine + H2O <=> Anthranilate + L-Alanine (R00987, EC 3.7.1.3). Catalysed by kynureninase: 100771448.
- L-Kynurenine => 4-(2-Aminophenyl)-2,4-dioxobutanoate. L-Kynurenine + 2-Oxoglutarate <=> 4-(2-Aminophenyl)-2,4-dioxobutanoate + L-Glutamate (R01956, EC 2.6.1.7). Catalysed by kynurenine---oxoglutarate transaminase / cysteine-S-conjugate beta-lyase / glutamine---phenylpyruvate transaminase: Kyat1 (100769821), Kyat3 (100771070); kynurenine/2-aminoadipate aminotransferase: 100771752.
- 3-Hydroxy-L-kynurenine => 4-(2-Amino-3-hydroxyphenyl)-2,4-dioxobutanoate. 3-Hydroxy-L-kynurenine + 2-Oxoglutarate <=> 4-(2-Amino-3-hydroxyphenyl)-2,4-dioxobutanoate + L-Glutamate (R04171, EC 2.6.1.7). Catalysed by kynurenine---oxoglutarate transaminase / cysteine-S-conjugate beta-lyase / glutamine---phenylpyruvate transaminase: Kyat1, Kyat3; kynurenine/2-aminoadipate aminotransferase: 100771752.
- 3-Hydroxykynurenamine => 4,8-Dihydroxyquinoline. 3-Hydroxykynurenamine + Oxygen <=> 4,8-Dihydroxyquinoline + Ammonia + Hydrogen peroxide (R04907, EC 1.4.3.4). Catalysed by monoamine oxidase: Maob (100759648), 100760815.
- 2-Oxoadipate => Glutaryl-CoA. 2-Oxoadipate + CoA + NAD+ <=> Glutaryl-CoA + CO2 + NADH + H+ (R01933, EC 1.2.1.-). Catalysed by dihydrolipoyl dehydrogenase: Dld (100689437), 113833384; 2-oxoglutarate dehydrogenase E2 component (dihydrolipoamide succinyltransferase): Dlst (100758466); 2-oxoadipate dehydrogenase E1 component: Dhtkd1 (100753689).
- Glutaryl-CoA => Crotonoyl-CoA. Glutaryl-CoA + Electron-transferring flavoprotein <=> Crotonoyl-CoA + Reduced electron-transferring flavoprotein + CO2 (R02488, EC 1.3.8.6). Catalysed by glutaryl-CoA dehydrogenase: Gcdh (100757019).
- Crotonoyl-CoA => (S)-3-Hydroxybutanoyl-CoA. (S)-3-Hydroxybutanoyl-CoA <=> Crotonoyl-CoA + H2O (R03026, EC 4.2.1.17). Catalysed by enoyl-CoA hydratase: Echs1 (100754654); enoyl-CoA hydratase / 3-hydroxyacyl-CoA dehydrogenase / 3,2-trans-enoyl-CoA isomerase: Ehhadh (100754698); enoyl-CoA hydratase / long-chain 3-hydroxyacyl-CoA dehydrogenase: Hadha (100757947).
- (S)-3-Hydroxybutanoyl-CoA => Acetoacetyl-CoA. (S)-3-Hydroxybutanoyl-CoA + NAD+ <=> Acetoacetyl-CoA + NADH + H+ (R01975, EC 1.1.1.35). Catalysed by 3-hydroxyacyl-CoA dehydrogenase: Hadh (100761491); enoyl-CoA hydratase / 3-hydroxyacyl-CoA dehydrogenase / 3,2-trans-enoyl-CoA isomerase: Ehhadh.
- Acetoacetyl-CoA => Acetyl-CoA. 2 Acetyl-CoA <=> CoA + Acetoacetyl-CoA (R00238, EC 2.3.1.9). Catalysed by acetyl-CoA C-acetyltransferase: 100760000, Acat1 (100770936), 103163371.
- 5-Hydroxy-L-tryptophan => 5-Hydroxy-N-formylkynurenine. 5-Hydroxy-L-tryptophan + Oxygen <=> 5-Hydroxy-N-formylkynurenine (R02702, EC 1.13.11.52). Catalysed by indoleamine 2,3-dioxygenase: Ido2, Ido1.
- 5-Hydroxy-N-formylkynurenine => 5-Hydroxykynurenine. 5-Hydroxy-N-formylkynurenine + H2O <=> 5-Hydroxykynurenine + Formate (R04911, EC 3.5.1.9). Catalysed by arylformamidase: Afmid.
- 5-Hydroxykynurenine => 5-Hydroxykynurenamine. 5-Hydroxykynurenamine + CO2 <=> 5-Hydroxykynurenine (R04909, EC 4.1.1.28). Catalysed by aromatic-L-amino-acid/L-tryptophan decarboxylase: Ddc.
- 5-Hydroxykynurenamine => 4,6-Dihydroxyquinoline. 5-Hydroxykynurenamine + H2O + Oxygen <=> 4,6-Dihydroxyquinoline + Ammonia + Hydrogen peroxide + H2O (R04908, EC 1.4.3.4). Catalysed by monoamine oxidase: Maob, 100760815.
- Serotonin => 5-Hydroxyindoleacetaldehyde. Serotonin + H2O + Oxygen <=> 5-Hydroxyindoleacetaldehyde + Ammonia + Hydrogen peroxide (R02908, EC 1.4.3.4). Catalysed by monoamine oxidase: Maob, 100760815.
- 5-Hydroxyindoleacetaldehyde => 5-Hydroxyindoleacetate. 5-Hydroxyindoleacetaldehyde + NAD+ + H2O <=> 5-Hydroxyindoleacetate + H+ + NADH (R04903, EC 1.2.1.3). Catalysed by aldehyde dehydrogenase (NAD+): 100757658, Aldh1b1, Aldh2, Aldh16a1; aldehyde dehydrogenase family 9 member A1: Aldh9a1; aldehyde dehydrogenase family 7 member A1: Aldh7a1.
- 5-Hydroxyindoleacetate => 5-Methoxyindoleacetate. S-Adenosyl-L-methionine + 5-Hydroxyindoleacetate <=> S-Adenosyl-L-homocysteine + 5-Methoxyindoleacetate (R04905, EC 2.1.1.4). Catalysed by acetylserotonin O-methyltransferase: 113838540.
- 5-Hydroxyindoleacetaldehyde => 5-Hydroxyindoleacetate. 5-Hydroxyindoleacetaldehyde + Oxygen + H2O <=> 5-Hydroxyindoleacetate + Hydrogen peroxide (R04904, EC 1.2.3.1). Catalysed by aldehyde oxidase: 100759157, 100760212, 100760504, 100765484, 113830655.
- Serotonin => Formyl-5-hydroxykynurenamine. Serotonin + Oxygen <=> Formyl-5-hydroxykynurenamine (R02909, EC 1.13.11.52). Catalysed by indoleamine 2,3-dioxygenase: Ido2, Ido1.
- Serotonin => N-Methylserotonin. S-Adenosyl-L-methionine + Serotonin <=> S-Adenosyl-L-homocysteine + N-Methylserotonin (R02910, EC 2.1.1.49). Catalysed by methyltransferase: Inmt (100773805).
- Melatonin => Formyl-N-acetyl-5-methoxykynurenamine. Melatonin + Oxygen <=> Formyl-N-acetyl-5-methoxykynurenamine (R03628, EC 1.13.11.52). Catalysed by indoleamine 2,3-dioxygenase: Ido2, Ido1.
- Melatonin => 6-Hydroxymelatonin. Melatonin + [Reduced NADPH---hemoprotein reductase] + Oxygen <=> 6-Hydroxymelatonin + [Oxidized NADPH---hemoprotein reductase] + H2O (R03629, EC 1.14.14.1). Catalysed by cytochrome P450 family 1 subfamily A1: 100751269; cytochrome P450 family 1 subfamily A2: 100755851; cytochrome P450 family 1 subfamily B1: 100759241.
- Tryptamine => Indole-3-acetaldehyde. Tryptamine + H2O + Oxygen <=> Indole-3-acetaldehyde + Ammonia + Hydrogen peroxide (R02173, EC 1.4.3.22, 1.4.3.4). Catalysed by monoamine oxidase: Maob, 100760815; diamine oxidase: 100763954, 100771382.
- Tryptamine => N-Methyltryptamine. S-Adenosyl-L-methionine + Tryptamine <=> S-Adenosyl-L-homocysteine + N-Methyltryptamine (R02174, EC 2.1.1.49). Catalysed by methyltransferase: Inmt.

Modules complete in this genome
- Melatonin biosynthesis, animals, tryptophan => serotonin => melatonin (M00037)
- Tryptophan metabolism, tryptophan => kynurenine => 2-aminomuconate (M00038)
- NAD biosynthesis, tryptophan => quinolinate => NAD (M00912)
